Adenosylcobalamin biosynthesis in Spirosoma aureum

Class: Cofactor biosynthesis. Proteins placed by automatic annotation (unreviewed entries).

Sub-pathway: adenosylcobalamin from cob(II)yrinate a,c-diamide
Step 2 of 7: corrinoid adenosyltransferase (EC 2.5.1.17). Genes: G8759_24105 (A0A6G9AT20)
  2 cob(II)alamin + reduced [electron-transfer flavoprotein] + 2 ATP = 2 adenosylcob(III)alamin + 2 triphosphate + oxidized [electron-transfer flavoprotein] + 3 H(+) [RHEA:28671]
  2 cob(II)yrinate a,c diamide + reduced [electron-transfer flavoprotein] + 2 ATP = 2 adenosylcob(III)yrinate a,c-diamide + 2 triphosphate + oxidized [electron-transfer flavoprotein] + 3 H(+) [RHEA:11528]
Step 5 of 7: adenosylcobinamide-phosphate guanylyltransferase (EC 2.7.7.62); adenosylcobinamide kinase (EC 2.7.1.156). Genes: cobU (G8759_27115, A0A6G9B066)
  adenosylcob(III)inamide phosphate + GTP + H(+) = adenosylcob(III)inamide-GDP + diphosphate [RHEA:22712]
  adenosylcob(III)inamide + GTP = adenosylcob(III)inamide phosphate + GDP + H(+) [RHEA:15765]
  adenosylcob(III)inamide + ATP = adenosylcob(III)inamide phosphate + ADP + H(+) [RHEA:15769]
Step 7 of 7: adenosylcobinamide-GDP ribazoletransferase (EC 2.7.8.26). Genes: cobS (G8759_25560, A0A6G9ATP6)
  alpha-ribazole 5'-phosphate + adenosylcob(III)inamide-GDP = adenosylcob(III)alamin 5'-phosphate + GMP + H(+) [RHEA:23560]
  alpha-ribazole + adenosylcob(III)inamide-GDP = adenosylcob(III)alamin + GMP + H(+) [RHEA:16049]
